A KEGG organism pathway
Organism: Streptomyces lydicus A02 (Prokaryotes > Bacteria > Actinomycetota > Streptomyces)
Projected from a reference pathway through KEGG orthologs, so not all of it need apply to this organism.

Reaction sequence 1 (genes listed for only part of it)
(1) GTP => Formamidopyrimidine nucleoside triphosphate. GTP + H2O <=> Formamidopyrimidine nucleoside triphosphate (R00428, EC 3.5.4.16). Catalysed by GTP cyclohydrolase IA: T261_3702, T261_0745.
(2) Formamidopyrimidine nucleoside triphosphate => 2,5-Diaminopyrimidine nucleoside triphosphate. Formamidopyrimidine nucleoside triphosphate + H2O <=> 2,5-Diaminopyrimidine nucleoside triphosphate + Formate (R05046, EC 3.5.4.16). Catalysed by GTP cyclohydrolase IA: T261_3702, T261_0745.
(3) 2,5-Diaminopyrimidine nucleoside triphosphate <=> 2,5-Diamino-6-(5'-triphosphoryl-3',4'-trihydroxy-2'-oxopentyl)-amino-4-oxopyrimidine (R05048, EC 3.5.4.16). Catalysed by GTP cyclohydrolase IA: T261_3702, T261_0745.
(4) 2,5-Diamino-6-(5'-triphosphoryl-3',4'-trihydroxy-2'-oxopentyl)-amino-4-oxopyrimidine => 7,8-Dihydroneopterin 3'-triphosphate. 7,8-Dihydroneopterin 3'-triphosphate + H2O <=> 2,5-Diamino-6-(5'-triphosphoryl-3',4'-trihydroxy-2'-oxopentyl)-amino-4-oxopyrimidine (R04639, EC 3.5.4.16). Catalysed by GTP cyclohydrolase IA: T261_3702, T261_0745.
(5) 7,8-Dihydroneopterin 3'-triphosphate => Dihydroneopterin phosphate. Reaction R04638. No gene is listed for this step.
(6) Dihydroneopterin phosphate => 7,8-Dihydroneopterin. Reaction R04621. No gene is listed for this step.
* Alternative to steps 5-6: 7,8-Dihydroneopterin 3'-triphosphate => 7,8-Dihydroneopterin. 7,8-Dihydroneopterin 3'-triphosphate + 3 H2O <=> 7,8-Dihydroneopterin + 3 Orthophosphate (R04620, EC 3.1.3.1). Catalysed by alkaline phosphatase D: T261_6104, T261_5876, T261_0568.
(7) 7,8-Dihydroneopterin => 6-(Hydroxymethyl)-7,8-dihydropterin. 7,8-Dihydroneopterin <=> Glycolaldehyde + 6-(Hydroxymethyl)-7,8-dihydropterin (R03504, EC 4.1.2.25). Catalysed by 7,8-dihydroneopterin aldolase/epimerase/oxygenase: T261_3697.
(8) 6-(Hydroxymethyl)-7,8-dihydropterin => 6-Hydroxymethyl-7,8-dihydropterin diphosphate. ATP + 6-(Hydroxymethyl)-7,8-dihydropterin <=> AMP + 6-Hydroxymethyl-7,8-dihydropterin diphosphate (R03503, EC 2.7.6.3). Catalysed by 2-amino-4-hydroxy-6-hydroxymethyldihydropteridine diphosphokinase: T261_3696.
(9) From the product of step 7: 6-(Hydroxymethyl)-7,8-dihydropterin => Dihydropteroate. 6-(Hydroxymethyl)-7,8-dihydropterin + 4-Aminobenzoate <=> Dihydropteroate + H2O (R03066, EC 2.5.1.15). Catalysed by dihydropteroate synthase: T261_3699, T261_2920.
(10) From the product of step 8: 6-Hydroxymethyl-7,8-dihydropterin diphosphate => Dihydropteroate. 6-Hydroxymethyl-7,8-dihydropterin diphosphate + 4-Aminobenzoate <=> Diphosphate + Dihydropteroate (R03067, EC 2.5.1.15). Catalysed by dihydropteroate synthase: T261_3699, T261_2920.
(11) Dihydropteroate => Dihydrofolate. ATP + Dihydropteroate + L-Glutamate <=> ADP + Orthophosphate + Dihydrofolate (R02237, EC 6.3.2.12, 6.3.2.17). Catalysed by dihydrofolate synthase / folylpolyglutamate synthase: T261_5458, T261_8291.
(12) Dihydrofolate <=> Tetrahydrofolate. Reaction R00936 or R00939. No gene is listed for this step.

Reaction sequence 2 (genes listed for only part of it)
(1) GTP => Formamidopyrimidine nucleoside triphosphate. Reaction R00428 (T261_3702, T261_0745), as in step 1 of reaction sequence 1.
(2) Formamidopyrimidine nucleoside triphosphate => 2,5-Diaminopyrimidine nucleoside triphosphate. Reaction R05046 (T261_3702, T261_0745), as in step 2 of reaction sequence 1.
(3) 2,5-Diaminopyrimidine nucleoside triphosphate => 2,5-Diamino-6-(5'-triphosphoryl-3',4'-trihydroxy-2'-oxopentyl)-amino-4-oxopyrimidine. Reaction R05048 (T261_3702, T261_0745), as in step 3 of reaction sequence 1.
(4) 2,5-Diamino-6-(5'-triphosphoryl-3',4'-trihydroxy-2'-oxopentyl)-amino-4-oxopyrimidine => 7,8-Dihydroneopterin 3'-triphosphate. Reaction R04639 (T261_3702, T261_0745), as in step 4 of reaction sequence 1.
(5) 7,8-Dihydroneopterin 3'-triphosphate => 6-Carboxy-5,6,7,8-tetrahydropterin. 7,8-Dihydroneopterin 3'-triphosphate + H2O <=> 6-Carboxy-5,6,7,8-tetrahydropterin + Acetaldehyde + Triphosphate (R09959, EC 4.1.2.50). Catalysed by 6-pyruvoyltetrahydropterin/6-carboxytetrahydropterin synthase: T261_0739.
(6) 6-Carboxy-5,6,7,8-tetrahydropterin => 7-Carboxy-7-carbaguanine. 6-Carboxy-5,6,7,8-tetrahydropterin <=> 7-Carboxy-7-carbaguanine + Ammonia (R10002, EC 4.3.99.3). Catalysed by 7-carboxy-7-deazaguanine synthase: T261_0740.
(7) 7-Carboxy-7-carbaguanine => 7-Cyano-7-carbaguanine. 2 ATP + Ammonia + 7-Carboxy-7-carbaguanine <=> 2 AMP + 2 Diphosphate + 7-Cyano-7-carbaguanine (R09978, EC 6.3.4.20). Catalysed by 7-cyano-7-deazaguanine synthase: T261_0738.
(8) 7-Cyano-7-carbaguanine => 7-Aminomethyl-7-carbaguanine. Reaction R07605. No gene is listed for this step.

Reaction sequence 3 (genes listed for only part of it)
(1) GTP => (8S)-3',8-Cyclo-7,8-dihydroguanosine 5'-triphosphate. GTP + S-Adenosyl-L-methionine + Reduced acceptor <=> (8S)-3',8-Cyclo-7,8-dihydroguanosine 5'-triphosphate + 5'-Deoxyadenosine + L-Methionine + Acceptor (R09394, EC 4.1.99.22). Catalysed by GTP 3',8-cyclase: T261_6332.
(2) (8S)-3',8-Cyclo-7,8-dihydroguanosine 5'-triphosphate => Precursor Z. (8S)-3',8-Cyclo-7,8-dihydroguanosine 5'-triphosphate + H2O <=> Precursor Z + Diphosphate (R11372, EC 4.6.1.17). Catalysed by cyclic pyranopterin monophosphate synthase: T261_4882.
(3) Precursor Z => Molybdopterin. Precursor Z + 2 Thiocarboxy-[sulfur-carrier protein] <=> Molybdopterin + 2 Sulfur-carrier protein (R09395, EC 2.8.1.12). Catalysed by molybdopterin synthase catalytic subunit: T261_2847.
(4) Molybdopterin => Adenylated molybdopterin. Reaction R09726. No gene is listed for this step.
(5) Adenylated molybdopterin => Molybdoenzyme molybdenum cofactor. Adenylated molybdopterin + Molybdate <=> Molybdoenzyme molybdenum cofactor + AMP + H2O (R09735, EC 2.10.1.1). Catalysed by molybdopterin molybdotransferase: T261_4881, T261_8472, T261_4205.

Further reactions
* GTP => 2,5-Diamino-6-(5-phospho-D-ribosylamino)pyrimidin-4(3H)-one. GTP + 4 H2O <=> Formate + 2,5-Diamino-6-(5-phospho-D-ribosylamino)pyrimidin-4(3H)-one + 2 Orthophosphate (R00425, EC 3.5.4.25). Catalysed by GTP cyclohydrolase II: T261_7318; 3,4-dihydroxy 2-butanone 4-phosphate synthase / GTP cyclohydrolase II: T261_6811.
* 7,8-Dihydroneopterin 3'-triphosphate => 6-Pyruvoyltetrahydropterin. 7,8-Dihydroneopterin 3'-triphosphate <=> 6-Pyruvoyltetrahydropterin + Triphosphate (R04286, EC 4.2.3.12). Catalysed by 6-pyruvoyltetrahydropterin/6-carboxytetrahydropterin synthase: T261_0739.
* 7,8-Dihydroneopterin => 7,8-Dihydroxanthopterin. 7,8-Dihydroneopterin + Oxygen <=> 7,8-Dihydroxanthopterin + Formate + Glycolaldehyde (R11037, EC 1.13.11.81). Catalysed by 7,8-dihydroneopterin aldolase/epimerase/oxygenase: T261_3697.
* 7,8-Dihydroneopterin <=> 7,8-Dihydromonapterin (R11073, EC 5.1.99.8). Catalysed by 7,8-dihydroneopterin aldolase/epimerase/oxygenase: T261_3697.
* Tetrahydrofolate <=> THF-L-glutamate. ATP + Tetrahydrofolate + L-Glutamate <=> ADP + Orthophosphate + THF-L-glutamate (R00942, EC 6.3.2.17). Catalysed by dihydrofolate synthase / folylpolyglutamate synthase: T261_5458, T261_8291.
* 4a-Hydroxytetrahydrobiopterin => Dihydrobiopterin. 4a-Hydroxytetrahydrobiopterin <=> Dihydrobiopterin + H2O (R04734, EC 4.2.1.96). Catalysed by 4a-hydroxytetrahydrobiopterin dehydratase: T261_1651.
* Chorismate => 4-Amino-4-deoxychorismate. Chorismate + L-Glutamine <=> 4-Amino-4-deoxychorismate + L-Glutamate (R01716, EC 2.6.1.85). Catalysed by para-aminobenzoate synthetase component II: T261_4168; para-aminobenzoate synthetase component I: T261_6709; para-aminobenzoate synthetase: T261_0690.
* THF-polyglutamate <=> THF-polyglutamate. ATP + THF-polyglutamate(n) + L-Glutamate <=> ADP + Orthophosphate + THF-polyglutamate(n+1) (R04241, EC 6.3.2.17). Catalysed by dihydrofolate synthase / folylpolyglutamate synthase: T261_5458, T261_8291.

This pathway is Folate biosynthesis - Streptomyces lydicus A02.
KEGG pathway sld00790
Class: Metabolism > Metabolism of cofactors and vitamins
